Acylcarnitine (6Z,9Z,12Z,15Z)-octadeca-6,9,12,15-tetraenoylcarnitine (SMP0124349, PW125805)

Organism: Homo sapiens
Category: Metabolite Pathway / Metabolic

Description:
(6Z,9Z,12Z,15Z)-octadeca-6,9,12,15-tetraenoylcarnitine is an acylcarnitine. The general role of acylcarnitines is to transport acyl-groups, organic acids and fatty acids, from the cytoplasm into the mitochondria so that they can be broken down to produce energy. As part of this process, (6Z,9Z,12Z,15Z)-octadeca-6,9,12,15-tetraenoic acid is first transported into the cell via the long-chain fatty acid transport protein 1 (FATP1). Once inside the cell it undergoes a reaction to form an acyl-CoA derivative called (6Z,9Z,12Z,15Z)-octadeca-6,9,12,15-tetraenoyl-CoA. This reaction is facilitated by the long-chain fatty-acid CoA ligase 1 protein, which adds a CoA moiety to appropriate acyl groups. Many acyl-CoA groups will then further react with other zwitterionic compounds such as carnitine (to form acylcarnitines) and amino acids (to form acyl amides). The carnitine needed to form acylcarnitines inside the cell is transported into the cell by the organic cation/carnitine transporter 2. In forming an acylcarnitine derivative, (6Z,9Z,12Z,15Z)-octadeca-6,9,12,15-tetraenoyl-CoA reacts with L-carnitine to form (6Z,9Z,12Z,15Z)-octadeca-6,9,12,15-tetraenoylcarnitine. This reaction is catalyzed by carnitine O-palmitoyltransferase. This enzyme resides in the mitochondrial outer membrane. While this reaction takes place, the (6Z,9Z,12Z,15Z)-octadeca-6,9,12,15-tetraenoylcarnitine is moved into the mitochondrial intermembrane space. Following the reaction, the newly synthesized acylcarnitine is transported into the mitochondrial matrix by a mitochondrial carnitine/acylcarnitine carrier protein found in the mitochondrial inner membrane. Once in the matrix, (6Z,9Z,12Z,15Z)-octadeca-6,9,12,15-tetraenoylcarnitine can react with the carnitine O-palmitoyltransferase 2 enzyme found in the mitochondrial inner membrane to once again form (6Z,9Z,12Z,15Z)-octadeca-6,9,12,15-tetraenoyl-CoA and L-carnitine. (6Z,9Z,12Z,15Z)-octadeca-6,9,12,15-tetraenoyl-CoA then enters into the mitochondrial beta-oxidation pathway to form aceytl-CoA. Acetyl-CoA can go on to enter the TCA cycle, or it can react with L-carnitine to form L-acetylcarnitine in a reaction catalyzed by Carnitine O-acetyltransferase. This reaction can occur in both directions, and L-acetylcarnitine and CoA can react to form acetyl-CoA and L-carnitine in certain circumstances. Finally, acetyl-CoA in the cytosol can be catalyzed by acetyl-CoA carboxylase 1 to form malonyl-CoA, which inhibits the action of carnitine O-palmitoyltransferase 1, thereby preventing (6Z,9Z,12Z,15Z)-octadeca-6,9,12,15-tetraenoylcarnitine from forming and thereby preventing it from being transported into the mitochondria.

Proteins:
Carnitine O-palmitoyltransferase 1, liver isoform (CPT1A, P50416); Long-chain fatty acid transport protein 1 (SLC27A1, Q6PCB7); Mitochondrial carnitine/acylcarnitine carrier protein (SLC25A20, O43772); Long-chain-fatty-acid--CoA ligase 1 (ACSL1, P33121); Acetyl-CoA carboxylase 1 (ACACA, Q13085); Malonyl-CoA decarboxylase, mitochondrial (MLYCD, O95822); Carnitine O-palmitoyltransferase 2, mitochondrial (CPT2, P23786); Carnitine O-acetyltransferase (CRAT, P43155); Transporter

Genes in the diagram:
SLC22A5

Compounds and other labels in the diagram:
Acetyl-CoA; Adenosine monophosphate; Adenosine triphosphate; Biotin; Carbon dioxide; Coenzyme A; Fatty Acids; L-Acetylcarnitine; L-Carnitine; Magnesium; Malonyl-CoA; Manganese; Pyrophosphate

Reactions among these elements:
1. Malonyl-CoA => Acetyl-CoA + Carbon dioxide; enzyme: Malonyl-CoA decarboxylase, mitochondrial (MLYCD)
2. Acetyl-CoA + L-Carnitine <=> L-Acetylcarnitine + Coenzyme A; enzyme: Carnitine O-acetyltransferase (CRAT)
3. L-Acetylcarnitine + L-Carnitine => Acetyl-CoA + Coenzyme A; enzyme: Carnitine O-acetyltransferase (CRAT)
4. Acetyl-CoA => Malonyl-CoA; enzyme: Acetyl-CoA carboxylase 1 (ACACA)

References:
PMID 1607358, PMID 8584017, PMID 14702039, PMID 12189492, PMID 7892212